4 hydroxyphenylacetate catabolism in Clostridium chromiireducens DSM 23318
Subsystem of EMBL GEMs Clostridium chromiireducens DSM 23318, a genome-scale metabolic model of Clostridium chromiireducens DSM 23318. It holds 4 reactions and 1 gene.
The model file names no subsystems; reactions are grouped by the subsystem or pathway that their identifiers have in BiGG, VMH, KEGG or MetaCyc, so a group may be only a fragment of its pathway.

1. 3 4 dihydroxyphenylacetate 2 3 dioxygenase, EC 1.13.11.15
   O2 + 3-4-Dihydroxyphenylacetate => H+ + 2-Hydroxy-5-carboxymethylmuconate-Semialdehyde  (cytosol)

2. 5 carboxy 2 oxohept 3 enedioate decarboxylation
   H+ + 5-Carboxy-2-oxohept-3-enedioate => CO2 + 2-Hydroxyhepta-2-4-dienedioate  (cytosol)
   Genes: WP_079438083.1

3. 2hh24dd hydratase
   H2O + 2-Hydroxyhepta-2-4-dienedioate => 4-Hydroxy-2-ketopimelate  (cytosol)

4. 4h2kpi Lyase, EC 4.1.2.52
   4-Hydroxy-2-ketopimelate => Pyruvate + Succinic semialdehyde  (cytosol)